Protein homeostasis > proteolysis > serine-type peptidase activities > chloroplast Clp-type protease complex > non-proteolytic core component ClpR
Chenopodium quinoa, MapMan bin assignment (MapMan store resource 546)

Identifier: 19.4.2.9.2
Parent bin: Protein homeostasis > proteolysis > serine-type peptidase activities > chloroplast Clp-type protease complex

Genes assigned to this bin (6):
- aur62034086-ra
- aur62018844-ra
- aur62005204-ra
- aur62000765-ra
- aur62007162-ra
- aur62042997-ra
